# RNA processing > pre-mRNA splicing > U1/U2/U4/U5-associated Sm accessory ribonucleoprotein complex > component Sm-D2

Organism: Trifolium pratense
Source: MapMan bin assignment (PLAZA 5.0)

Genes assigned to this bin (1):
- TPR.G39403

Identifier: 16.2.2.3
Parent bin: RNA processing > pre-mRNA splicing > U1/U2/U4/U5-associated Sm accessory ribonucleoprotein complex
